Pathway: Chloroalkane and chloroalkene degradation - Streptomyces sirii
KEGG pathway ssir00625
Organism: Streptomyces sirii (Prokaryotes > Bacteria > Actinomycetota > Streptomyces)
Derived from the reference map by orthology, which does not show that the pathway is active here.
Only part of this genome's gene assignments is listed here.
Class: Metabolism > Xenobiotics biodegradation and metabolism

Reactions
  Chloroacetaldehyde => Chloroacetic acid. Chloroacetaldehyde + NAD+ + H2O <=> Chloroacetic acid + NADH + H+ (R05286, EC 1.2.1.3). Catalysed by aldehyde dehydrogenase (NAD+): WAB15_13045, WAB15_23375, WAB15_25950.
  trans-3-Chloroallyl aldehyde => trans-3-Chloroacrylic acid. trans-3-Chloroallyl aldehyde + H2O <=> trans-3-Chloroacrylic acid + 2 H+ (R05237, EC 1.2.1.3). Catalysed by aldehyde dehydrogenase (NAD+): WAB15_13045, WAB15_23375, WAB15_25950.
  cis-3-Chloroallyl aldehyde => cis-3-Chloroacrylic acid. cis-3-Chloroallyl aldehyde + H2O <=> cis-3-Chloroacrylic acid + 2 H+ (R05238, EC 1.2.1.3). Catalysed by aldehyde dehydrogenase (NAD+): WAB15_13045, WAB15_23375, WAB15_25950.
